Organism: Mastacembelus armatus. Proteins placed by automatic annotation (unreviewed entries).

Member: carnitine O-palmitoyltransferase (EC 2.3.1.21). Genes: ENSMAMG00000003668.2 (A0A3Q3KVK6), ENSMAMG00000006488.2 (A0A3Q3L8Q2), ENSMAMG00000011901.2 (A0A3Q3LWT6), ENSMAMG00000017238.2 (A0A3Q3ML13)
  (R)-carnitine + hexadecanoyl-CoA = O-hexadecanoyl-(R)-carnitine + CoA [RHEA:12661]
Member: carnitine O-palmitoyltransferase (EC 2.3.1.21); carnitine O-octanoyltransferase (EC 2.3.1.137). Genes: ENSMAMG00000007578.2 (A0A3Q3LMK9)
  (R)-carnitine + hexadecanoyl-CoA = O-hexadecanoyl-(R)-carnitine + CoA [RHEA:12661]
  octanoyl-CoA + (R)-carnitine = O-octanoyl-(R)-carnitine + CoA [RHEA:17177]
  4,8-dimethylnonanoyl-CoA + (R)-carnitine = O-4,8-dimethylnonanoyl-(R)-carnitine + CoA [RHEA:44860]
  (R)-carnitine + (9Z)-octadecenoyl-CoA = O-(9Z)-octadecenoyl-(R)-carnitine + CoA [RHEA:44856]
  tetradecanoyl-CoA + (R)-carnitine = O-tetradecanoyl-(R)-carnitine + CoA [RHEA:44832]
  eicosanoyl-CoA + (R)-carnitine = O-eicosanoyl-(R)-carnitine + CoA [RHEA:44844]
  (9Z)-tetradecenoyl-CoA + (R)-carnitine = O-(9Z)-tetradecenoyl-(R)-carnitine + CoA [RHEA:44848]
  (5Z)-tetradecenoyl-CoA + (R)-carnitine = O-(5Z)-tetradecenoyl-(R)-carnitine + CoA [RHEA:44852]
  decanoyl-CoA + (R)-carnitine = O-decanoyl-(R)-carnitine + CoA [RHEA:44828]
  (R)-carnitine + octadecanoyl-CoA = O-octadecanoyl-(R)-carnitine + CoA [RHEA:44840]
  dodecanoyl-CoA + (R)-carnitine = O-dodecanoyl-R-carnitine + CoA [RHEA:40279]
Member: enoyl-CoA hydratase (EC 4.2.1.17); long-chain-3-hydroxyacyl-CoA dehydrogenase (EC 1.1.1.211). Genes: ENSMAMG00000000265.2 (A0A3Q3KTP8)
  a (3S)-3-hydroxyacyl-CoA = a (2E)-enoyl-CoA + H2O [RHEA:16105]
  a 4-saturated-(3S)-3-hydroxyacyl-CoA = a (3E)-enoyl-CoA + H2O [RHEA:20724]
  (3S)-hydroxyhexadecanoyl-CoA + NAD(+) = 3-oxohexadecanoyl-CoA + NADH + H(+) [RHEA:31159]
  (3S)-hydroxydecanoyl-CoA + NAD(+) = 3-oxodecanoyl-CoA + NADH + H(+) [RHEA:31187]
  (3S)-hydroxyhexadecanoyl-CoA = (2E)-hexadecenoyl-CoA + H2O [RHEA:31163]
  (3S)-hydroxyoctanoyl-CoA + NAD(+) = 3-oxooctanoyl-CoA + NADH + H(+) [RHEA:31195]
  (3S)-3-hydroxydodecanoyl-CoA = (2E)-dodecenoyl-CoA + H2O [RHEA:31075]
  (3S)-hydroxyoctanoyl-CoA = (2E)-octenoyl-CoA + H2O [RHEA:31199]
  (3S)-hydroxytetradecanoyl-CoA + NAD(+) = 3-oxotetradecanoyl-CoA + NADH + H(+) [RHEA:31167]
  (3S)-3-hydroxydodecanoyl-CoA + NAD(+) = 3-oxododecanoyl-CoA + NADH + H(+) [RHEA:31179]
  1'-[1,2-di-(9Z,12Z-octadecadienoyl)-sn-glycero-3-phospho]-3'-[1-(9Z,12Z-octadecadienoyl)-sn-glycero-3-phospho]-glycerol + hexadecanoyl-CoA = 1'-[1,2-di-(9Z,12Z-octadecadienoyl)-sn-glycero-3-phospho]-3'-[1-(9Z,12Z-octadecadienoyl)-2-hexadecanoyl-sn-glycero-3-phospho]-glycerol + CoA [RHEA:43680]
  1'-[1,2-di-(9Z,12Z-octadecadienoyl)-sn-glycero-3-phospho]-3'-[1-(9Z,12Z-octadecadienoyl)-sn-glycero-3-phospho]-glycerol + (9Z,12Z)-octadecadienoyl-CoA = 1',3'-bis-[1,2-di-(9Z,12Z-octadecadienoyl)-sn-glycero-3-phospho]-glycerol + CoA [RHEA:43672]
  1'-[1,2-di-(9Z,12Z-octadecadienoyl)-sn-glycero-3-phospho]-3'-[1-(9Z,12Z-octadecadienoyl)-sn-glycero-3-phospho]-glycerol + (9Z)-octadecenoyl-CoA = 1'-[1,2-di-(9Z,12Z-octadecadienoyl)-sn-glycero-3-phospho]-3'-[1-(9Z,12Z-octadecadienoyl)-2-(9Z-octadecenoyl)-sn-glycero-3-phospho]-glycerol + CoA [RHEA:43676]
  a long-chain (3S)-3-hydroxy fatty acyl-CoA + NAD(+) = a long-chain 3-oxo-fatty acyl-CoA + NADH + H(+) [RHEA:52656]
Member: enoyl-CoA hydratase (EC 4.2.1.17); long-chain-3-hydroxyacyl-CoA dehydrogenase (EC 1.1.1.211). Genes: ENSMAMG00000000265.2 (A0A7N8WLV9)
  a (3S)-3-hydroxyacyl-CoA = a (2E)-enoyl-CoA + H2O [RHEA:16105]
  a 4-saturated-(3S)-3-hydroxyacyl-CoA = a (3E)-enoyl-CoA + H2O [RHEA:20724]
  (3S)-hydroxyhexadecanoyl-CoA + NAD(+) = 3-oxohexadecanoyl-CoA + NADH + H(+) [RHEA:31159]
  (3S)-hydroxydecanoyl-CoA + NAD(+) = 3-oxodecanoyl-CoA + NADH + H(+) [RHEA:31187]
  (3S)-hydroxyhexadecanoyl-CoA = (2E)-hexadecenoyl-CoA + H2O [RHEA:31163]
  (3S)-hydroxyoctanoyl-CoA + NAD(+) = 3-oxooctanoyl-CoA + NADH + H(+) [RHEA:31195]
  (3S)-hydroxytetradecanoyl-CoA + NAD(+) = 3-oxotetradecanoyl-CoA + NADH + H(+) [RHEA:31167]
  (3S)-3-hydroxydodecanoyl-CoA + NAD(+) = 3-oxododecanoyl-CoA + NADH + H(+) [RHEA:31179]
  (3S)-hydroxyoctanoyl-CoA = (2E)-octenoyl-CoA + H2O [RHEA:31199]
  (3S)-3-hydroxydodecanoyl-CoA = (2E)-dodecenoyl-CoA + H2O [RHEA:31075]
  a long-chain (3S)-3-hydroxy fatty acyl-CoA + NAD(+) = a long-chain 3-oxo-fatty acyl-CoA + NADH + H(+) [RHEA:52656]
  1'-[1,2-di-(9Z,12Z-octadecadienoyl)-sn-glycero-3-phospho]-3'-[1-(9Z,12Z-octadecadienoyl)-sn-glycero-3-phospho]-glycerol + (9Z,12Z)-octadecadienoyl-CoA = 1',3'-bis-[1,2-di-(9Z,12Z-octadecadienoyl)-sn-glycero-3-phospho]-glycerol + CoA [RHEA:43672]
  1'-[1,2-di-(9Z,12Z-octadecadienoyl)-sn-glycero-3-phospho]-3'-[1-(9Z,12Z-octadecadienoyl)-sn-glycero-3-phospho]-glycerol + (9Z)-octadecenoyl-CoA = 1'-[1,2-di-(9Z,12Z-octadecadienoyl)-sn-glycero-3-phospho]-3'-[1-(9Z,12Z-octadecadienoyl)-2-(9Z-octadecenoyl)-sn-glycero-3-phospho]-glycerol + CoA [RHEA:43676]
  1'-[1,2-di-(9Z,12Z-octadecadienoyl)-sn-glycero-3-phospho]-3'-[1-(9Z,12Z-octadecadienoyl)-sn-glycero-3-phospho]-glycerol + hexadecanoyl-CoA = 1'-[1,2-di-(9Z,12Z-octadecadienoyl)-sn-glycero-3-phospho]-3'-[1-(9Z,12Z-octadecadienoyl)-2-hexadecanoyl-sn-glycero-3-phospho]-glycerol + CoA [RHEA:43680]
Member: enoyl-CoA hydratase (EC 4.2.1.17); long-chain-3-hydroxyacyl-CoA dehydrogenase (EC 1.1.1.211). Genes: ENSMAMG00000000265.2 (A0A7N8WNX9)
  a (3S)-3-hydroxyacyl-CoA = a (2E)-enoyl-CoA + H2O [RHEA:16105]
  a 4-saturated-(3S)-3-hydroxyacyl-CoA = a (3E)-enoyl-CoA + H2O [RHEA:20724]
  (3S)-hydroxyhexadecanoyl-CoA + NAD(+) = 3-oxohexadecanoyl-CoA + NADH + H(+) [RHEA:31159]
  (3S)-hydroxydecanoyl-CoA + NAD(+) = 3-oxodecanoyl-CoA + NADH + H(+) [RHEA:31187]
  (3S)-hydroxyhexadecanoyl-CoA = (2E)-hexadecenoyl-CoA + H2O [RHEA:31163]
  (3S)-hydroxyoctanoyl-CoA + NAD(+) = 3-oxooctanoyl-CoA + NADH + H(+) [RHEA:31195]
  (3S)-3-hydroxydodecanoyl-CoA + NAD(+) = 3-oxododecanoyl-CoA + NADH + H(+) [RHEA:31179]
  (3S)-hydroxytetradecanoyl-CoA + NAD(+) = 3-oxotetradecanoyl-CoA + NADH + H(+) [RHEA:31167]
  (3S)-3-hydroxydodecanoyl-CoA = (2E)-dodecenoyl-CoA + H2O [RHEA:31075]
  (3S)-hydroxyoctanoyl-CoA = (2E)-octenoyl-CoA + H2O [RHEA:31199]
  1'-[1,2-di-(9Z,12Z-octadecadienoyl)-sn-glycero-3-phospho]-3'-[1-(9Z,12Z-octadecadienoyl)-sn-glycero-3-phospho]-glycerol + (9Z,12Z)-octadecadienoyl-CoA = 1',3'-bis-[1,2-di-(9Z,12Z-octadecadienoyl)-sn-glycero-3-phospho]-glycerol + CoA [RHEA:43672]
  a long-chain (3S)-3-hydroxy fatty acyl-CoA + NAD(+) = a long-chain 3-oxo-fatty acyl-CoA + NADH + H(+) [RHEA:52656]
  1'-[1,2-di-(9Z,12Z-octadecadienoyl)-sn-glycero-3-phospho]-3'-[1-(9Z,12Z-octadecadienoyl)-sn-glycero-3-phospho]-glycerol + (9Z)-octadecenoyl-CoA = 1'-[1,2-di-(9Z,12Z-octadecadienoyl)-sn-glycero-3-phospho]-3'-[1-(9Z,12Z-octadecadienoyl)-2-(9Z-octadecenoyl)-sn-glycero-3-phospho]-glycerol + CoA [RHEA:43676]
  1'-[1,2-di-(9Z,12Z-octadecadienoyl)-sn-glycero-3-phospho]-3'-[1-(9Z,12Z-octadecadienoyl)-sn-glycero-3-phospho]-glycerol + hexadecanoyl-CoA = 1'-[1,2-di-(9Z,12Z-octadecadienoyl)-sn-glycero-3-phospho]-3'-[1-(9Z,12Z-octadecadienoyl)-2-hexadecanoyl-sn-glycero-3-phospho]-glycerol + CoA [RHEA:43680]
Member: enoyl-CoA hydratase (EC 4.2.1.17); long-chain-3-hydroxyacyl-CoA dehydrogenase (EC 1.1.1.211). Genes: ENSMAMG00000000265.2 (A0A7N8YKE9)
  a (3S)-3-hydroxyacyl-CoA = a (2E)-enoyl-CoA + H2O [RHEA:16105]
  a 4-saturated-(3S)-3-hydroxyacyl-CoA = a (3E)-enoyl-CoA + H2O [RHEA:20724]
  (3S)-hydroxyhexadecanoyl-CoA + NAD(+) = 3-oxohexadecanoyl-CoA + NADH + H(+) [RHEA:31159]
  (3S)-hydroxydecanoyl-CoA + NAD(+) = 3-oxodecanoyl-CoA + NADH + H(+) [RHEA:31187]
  (3S)-hydroxyhexadecanoyl-CoA = (2E)-hexadecenoyl-CoA + H2O [RHEA:31163]
  (3S)-hydroxyoctanoyl-CoA + NAD(+) = 3-oxooctanoyl-CoA + NADH + H(+) [RHEA:31195]
  (3S)-3-hydroxydodecanoyl-CoA + NAD(+) = 3-oxododecanoyl-CoA + NADH + H(+) [RHEA:31179]
  (3S)-hydroxyoctanoyl-CoA = (2E)-octenoyl-CoA + H2O [RHEA:31199]
  (3S)-3-hydroxydodecanoyl-CoA = (2E)-dodecenoyl-CoA + H2O [RHEA:31075]
  (3S)-hydroxytetradecanoyl-CoA + NAD(+) = 3-oxotetradecanoyl-CoA + NADH + H(+) [RHEA:31167]
  1'-[1,2-di-(9Z,12Z-octadecadienoyl)-sn-glycero-3-phospho]-3'-[1-(9Z,12Z-octadecadienoyl)-sn-glycero-3-phospho]-glycerol + hexadecanoyl-CoA = 1'-[1,2-di-(9Z,12Z-octadecadienoyl)-sn-glycero-3-phospho]-3'-[1-(9Z,12Z-octadecadienoyl)-2-hexadecanoyl-sn-glycero-3-phospho]-glycerol + CoA [RHEA:43680]
  1'-[1,2-di-(9Z,12Z-octadecadienoyl)-sn-glycero-3-phospho]-3'-[1-(9Z,12Z-octadecadienoyl)-sn-glycero-3-phospho]-glycerol + (9Z)-octadecenoyl-CoA = 1'-[1,2-di-(9Z,12Z-octadecadienoyl)-sn-glycero-3-phospho]-3'-[1-(9Z,12Z-octadecadienoyl)-2-(9Z-octadecenoyl)-sn-glycero-3-phospho]-glycerol + CoA [RHEA:43676]
  a long-chain (3S)-3-hydroxy fatty acyl-CoA + NAD(+) = a long-chain 3-oxo-fatty acyl-CoA + NADH + H(+) [RHEA:52656]
  1'-[1,2-di-(9Z,12Z-octadecadienoyl)-sn-glycero-3-phospho]-3'-[1-(9Z,12Z-octadecadienoyl)-sn-glycero-3-phospho]-glycerol + (9Z,12Z)-octadecadienoyl-CoA = 1',3'-bis-[1,2-di-(9Z,12Z-octadecadienoyl)-sn-glycero-3-phospho]-glycerol + CoA [RHEA:43672]
Member: enoyl-CoA hydratase (EC 4.2.1.17); long-chain-3-hydroxyacyl-CoA dehydrogenase (EC 1.1.1.211). Genes: ENSMAMG00000000265.2 (A0A3Q3KG33)
  a (3S)-3-hydroxyacyl-CoA = a (2E)-enoyl-CoA + H2O [RHEA:16105]
  a 4-saturated-(3S)-3-hydroxyacyl-CoA = a (3E)-enoyl-CoA + H2O [RHEA:20724]
  (3S)-hydroxyhexadecanoyl-CoA + NAD(+) = 3-oxohexadecanoyl-CoA + NADH + H(+) [RHEA:31159]
  (3S)-hydroxydecanoyl-CoA + NAD(+) = 3-oxodecanoyl-CoA + NADH + H(+) [RHEA:31187]
  (3S)-hydroxyoctanoyl-CoA + NAD(+) = 3-oxooctanoyl-CoA + NADH + H(+) [RHEA:31195]
  (3S)-hydroxyhexadecanoyl-CoA = (2E)-hexadecenoyl-CoA + H2O [RHEA:31163]
  (3S)-3-hydroxydodecanoyl-CoA = (2E)-dodecenoyl-CoA + H2O [RHEA:31075]
  (3S)-3-hydroxydodecanoyl-CoA + NAD(+) = 3-oxododecanoyl-CoA + NADH + H(+) [RHEA:31179]
  (3S)-hydroxytetradecanoyl-CoA + NAD(+) = 3-oxotetradecanoyl-CoA + NADH + H(+) [RHEA:31167]
  (3S)-hydroxyoctanoyl-CoA = (2E)-octenoyl-CoA + H2O [RHEA:31199]
  1'-[1,2-di-(9Z,12Z-octadecadienoyl)-sn-glycero-3-phospho]-3'-[1-(9Z,12Z-octadecadienoyl)-sn-glycero-3-phospho]-glycerol + (9Z,12Z)-octadecadienoyl-CoA = 1',3'-bis-[1,2-di-(9Z,12Z-octadecadienoyl)-sn-glycero-3-phospho]-glycerol + CoA [RHEA:43672]
  a long-chain (3S)-3-hydroxy fatty acyl-CoA + NAD(+) = a long-chain 3-oxo-fatty acyl-CoA + NADH + H(+) [RHEA:52656]
  1'-[1,2-di-(9Z,12Z-octadecadienoyl)-sn-glycero-3-phospho]-3'-[1-(9Z,12Z-octadecadienoyl)-sn-glycero-3-phospho]-glycerol + (9Z)-octadecenoyl-CoA = 1'-[1,2-di-(9Z,12Z-octadecadienoyl)-sn-glycero-3-phospho]-3'-[1-(9Z,12Z-octadecadienoyl)-2-(9Z-octadecenoyl)-sn-glycero-3-phospho]-glycerol + CoA [RHEA:43676]
  1'-[1,2-di-(9Z,12Z-octadecadienoyl)-sn-glycero-3-phospho]-3'-[1-(9Z,12Z-octadecadienoyl)-sn-glycero-3-phospho]-glycerol + hexadecanoyl-CoA = 1'-[1,2-di-(9Z,12Z-octadecadienoyl)-sn-glycero-3-phospho]-3'-[1-(9Z,12Z-octadecadienoyl)-2-hexadecanoyl-sn-glycero-3-phospho]-glycerol + CoA [RHEA:43680]
Member: enoyl-CoA hydratase (EC 4.2.1.17); long-chain-3-hydroxyacyl-CoA dehydrogenase (EC 1.1.1.211). Genes: ENSMAMG00000000265.2 (A0A3Q3RF39)
  a (3S)-3-hydroxyacyl-CoA = a (2E)-enoyl-CoA + H2O [RHEA:16105]
  a 4-saturated-(3S)-3-hydroxyacyl-CoA = a (3E)-enoyl-CoA + H2O [RHEA:20724]
  (3S)-hydroxyhexadecanoyl-CoA + NAD(+) = 3-oxohexadecanoyl-CoA + NADH + H(+) [RHEA:31159]
  (3S)-hydroxydecanoyl-CoA + NAD(+) = 3-oxodecanoyl-CoA + NADH + H(+) [RHEA:31187]
  (3S)-hydroxyoctanoyl-CoA + NAD(+) = 3-oxooctanoyl-CoA + NADH + H(+) [RHEA:31195]
  (3S)-hydroxyhexadecanoyl-CoA = (2E)-hexadecenoyl-CoA + H2O [RHEA:31163]
  (3S)-3-hydroxydodecanoyl-CoA + NAD(+) = 3-oxododecanoyl-CoA + NADH + H(+) [RHEA:31179]
  (3S)-hydroxytetradecanoyl-CoA + NAD(+) = 3-oxotetradecanoyl-CoA + NADH + H(+) [RHEA:31167]
  (3S)-hydroxyoctanoyl-CoA = (2E)-octenoyl-CoA + H2O [RHEA:31199]
  (3S)-3-hydroxydodecanoyl-CoA = (2E)-dodecenoyl-CoA + H2O [RHEA:31075]
  1'-[1,2-di-(9Z,12Z-octadecadienoyl)-sn-glycero-3-phospho]-3'-[1-(9Z,12Z-octadecadienoyl)-sn-glycero-3-phospho]-glycerol + (9Z,12Z)-octadecadienoyl-CoA = 1',3'-bis-[1,2-di-(9Z,12Z-octadecadienoyl)-sn-glycero-3-phospho]-glycerol + CoA [RHEA:43672]
  1'-[1,2-di-(9Z,12Z-octadecadienoyl)-sn-glycero-3-phospho]-3'-[1-(9Z,12Z-octadecadienoyl)-sn-glycero-3-phospho]-glycerol + (9Z)-octadecenoyl-CoA = 1'-[1,2-di-(9Z,12Z-octadecadienoyl)-sn-glycero-3-phospho]-3'-[1-(9Z,12Z-octadecadienoyl)-2-(9Z-octadecenoyl)-sn-glycero-3-phospho]-glycerol + CoA [RHEA:43676]
  1'-[1,2-di-(9Z,12Z-octadecadienoyl)-sn-glycero-3-phospho]-3'-[1-(9Z,12Z-octadecadienoyl)-sn-glycero-3-phospho]-glycerol + hexadecanoyl-CoA = 1'-[1,2-di-(9Z,12Z-octadecadienoyl)-sn-glycero-3-phospho]-3'-[1-(9Z,12Z-octadecadienoyl)-2-hexadecanoyl-sn-glycero-3-phospho]-glycerol + CoA [RHEA:43680]
  a long-chain (3S)-3-hydroxy fatty acyl-CoA + NAD(+) = a long-chain 3-oxo-fatty acyl-CoA + NADH + H(+) [RHEA:52656]
Member: carnitine O-octanoyltransferase (EC 2.3.1.137). Genes: ENSMAMG00000012787.2 (A0A3Q3LWQ2)
  octanoyl-CoA + (R)-carnitine = O-octanoyl-(R)-carnitine + CoA [RHEA:17177]
  4,8-dimethylnonanoyl-CoA + (R)-carnitine = O-4,8-dimethylnonanoyl-(R)-carnitine + CoA [RHEA:44860]
Member: carnitine O-octanoyltransferase (EC 2.3.1.137). Genes: ENSMAMG00000018889.2 (A0A7N9ALS9)
  octanoyl-CoA + (R)-carnitine = O-octanoyl-(R)-carnitine + CoA [RHEA:17177]
  4,8-dimethylnonanoyl-CoA + (R)-carnitine = O-4,8-dimethylnonanoyl-(R)-carnitine + CoA [RHEA:44860]
  decanoyl-CoA + (R)-carnitine = O-decanoyl-(R)-carnitine + CoA [RHEA:44828]
Member: 3-hydroxyacyl-CoA dehydrogenase (EC 1.1.1.35); enoyl-CoA hydratase (EC 4.2.1.17); Delta(3)-Delta(2)-enoyl-CoA isomerase (EC 5.3.3.8). Genes: ENSMAMG00000000910.2 (A0A3Q3RGH9)
  a (3S)-3-hydroxyacyl-CoA + NAD(+) = a 3-oxoacyl-CoA + NADH + H(+) [RHEA:22432]
  a 4-saturated-(3S)-3-hydroxyacyl-CoA = a (3E)-enoyl-CoA + H2O [RHEA:20724]
  a (3E)-enoyl-CoA = a 4-saturated (2E)-enoyl-CoA [RHEA:45228]
  a (3Z)-enoyl-CoA = a 4-saturated (2E)-enoyl-CoA [RHEA:45900]
  (3S)-hydroxyhexadecanoyl-CoA + NAD(+) = 3-oxohexadecanoyl-CoA + NADH + H(+) [RHEA:31159]
  (3S)-hydroxyhexanoyl-CoA = (2E)-hexenoyl-CoA + H2O [RHEA:30547]
  (3S)-hydroxydecanoyl-CoA = (2E)-decenoyl-CoA + H2O [RHEA:31191]
  (3S)-hydroxydecanoyl-CoA + NAD(+) = 3-oxodecanoyl-CoA + NADH + H(+) [RHEA:31187]
  (3E)-decenoyl-CoA = (2E)-decenoyl-CoA [RHEA:45752]
  (3E)-hexenoyl-CoA = (2E)-hexenoyl-CoA [RHEA:45736]
  (3S)-hydroxyhexadecanoyl-CoA = (2E)-hexadecenoyl-CoA + H2O [RHEA:31163]
  (3E,5Z)-tetradecadienoyl-CoA = (2E,5Z)-tetradecadienoyl-CoA [RHEA:47464]
  (3E,5Z)-octadienoyl-CoA = (2E,5Z)-octadienoyl-CoA [RHEA:49932]
  (3Z)-hexenoyl-CoA = (2E)-hexenoyl-CoA [RHEA:45748]
  (3S)-hydroxyhexadecanedioyl-CoA + NAD(+) = 3-oxohexadecanedioyl-CoA + NADH + H(+) [RHEA:40267]
  (2E)-hexadecenedioyl-CoA + H2O = (3S)-hydroxyhexadecanedioyl-CoA [RHEA:40259]
  (2S,3S)-3-hydroxy-2-methylbutanoyl-CoA = (2E)-2-methylbut-2-enoyl-CoA + H2O [RHEA:31119]
Member. Genes: ENSMAMG00000000265.2 (A0A7N8WP97)
  (3S)-hydroxyhexadecanoyl-CoA + NAD(+) = 3-oxohexadecanoyl-CoA + NADH + H(+) [RHEA:31159]
  (3S)-hydroxydecanoyl-CoA + NAD(+) = 3-oxodecanoyl-CoA + NADH + H(+) [RHEA:31187]
  (3S)-hydroxyhexadecanoyl-CoA = (2E)-hexadecenoyl-CoA + H2O [RHEA:31163]
Member. Genes: ENSMAMG00000012787.2 (A0A7N8Y5C0)
  4,8-dimethylnonanoyl-CoA + (R)-carnitine = O-4,8-dimethylnonanoyl-(R)-carnitine + CoA [RHEA:44860]
Member. Genes: ENSMAMG00000017237.2 (A0A3Q3MKR2)
  (3E,5Z,8Z,11Z,14Z)-eicosapentaenoyl-CoA = (2E,4E,8Z,11Z,14Z)-eicosapentaenoyl-CoA [RHEA:45224]
  (3E,5Z)-octadienoyl-CoA = (2E,4E)-octadienoyl-CoA [RHEA:45244]
Member. Genes: ENSMAMG00000017237.2 (A0A7N8WPI1)
  (3E,5Z)-octadienoyl-CoA = (2E,4E)-octadienoyl-CoA [RHEA:45244]
  (3E,5Z,8Z,11Z,14Z)-eicosapentaenoyl-CoA = (2E,4E,8Z,11Z,14Z)-eicosapentaenoyl-CoA [RHEA:45224]
Other members. Genes: ENSMAMG00000019029.2 (A0A3Q3MUB6)

Pathway: fatty acid beta-oxidation (lipid metabolism) in Mastacembelus armatus.
